A KEGG organism pathway
Organism: Halarcobacter anaerophilus (Prokaryotes > Bacteria > Campylobacterota > Halarcobacter)
Derived from the reference map by orthology, which does not show that the pathway is active here.

Reaction sequence 1 (genes listed for only part of it):
1) Acetyl-CoA + Oxaloacetate <=> Citrate. Citrate + CoA <=> Acetyl-CoA + H2O + Oxaloacetate (R00351, EC 2.3.3.1, 2.3.3.5). Catalysed by citrate synthase: gltA (AANAER_2534); 2-methylcitrate synthase: prpC (AANAER_2573).
2) Citrate <=> cis-Aconitate. Citrate <=> cis-Aconitate + H2O (R01325, EC 4.2.1.3). Catalysed by aconitate hydratase 2 / 2-methylisocitrate dehydratase: acnB (AANAER_1106); aconitate hydratase A / 2-methylisocitrate dehydratase: acnA (AANAER_1787).
3) cis-Aconitate <=> Isocitrate. Isocitrate <=> cis-Aconitate + H2O (R01900, EC 4.2.1.3). Catalysed by aconitate hydratase 2 / 2-methylisocitrate dehydratase: acnB; aconitate hydratase A / 2-methylisocitrate dehydratase: acnA.
4) Isocitrate => Glyoxylate. Reaction R00479. No gene is listed for this step.
5) Acetyl-CoA + Glyoxylate <=> (S)-Malate. (S)-Malate + CoA <=> Acetyl-CoA + H2O + Glyoxylate (R00472, EC 2.3.3.9). Catalysed by malate synthase: glcB (AANAER_0025).
6) (S)-Malate <=> Oxaloacetate. (S)-Malate + NAD+ <=> Oxaloacetate + NADH + H+ (R00342, EC 1.1.1.37). Catalysed by malate dehydrogenase: mdh1 (AANAER_1253), mdh2 (AANAER_1735).

Further reactions:
  2-Methylfumaryl-CoA => L-erythro-3-Methylmalyl-CoA. L-erythro-3-Methylmalyl-CoA <=> 2-Methylfumaryl-CoA + H2O (R05076, EC 4.2.1.148). Catalysed by 2-methylfumaryl-CoA hydratase: AANAER_1375.
  2-Phosphoglycolate => Glycolate. 2-Phosphoglycolate + H2O <=> Glycolate + Orthophosphate (R01334, EC 3.1.3.18). Catalysed by phosphoglycolate phosphatase: AANAER_0269, AANAER_1665, gph (AANAER_2922).
  Glycolate + Oxygen <=> Glyoxylate + Hydrogen peroxide (R00475, EC 1.1.3.15). Catalysed by glycolate dehydrogenase FAD-linked subunit: AANAER_2158; glycolate dehydrogenase iron-sulfur subunit: AANAER_1446.
  Glyoxylate + L-Glutamate => 2-Oxoglutarate + Glycine. Glycine + 2-Oxoglutarate <=> Glyoxylate + L-Glutamate (R00372, EC 2.6.1.-). Catalysed by 2-aminoadipate transaminase: AANAER_1960.
  Glyoxylate => Glycine. L-Alanine + Glyoxylate <=> Pyruvate + Glycine (R00369, EC 2.6.1.-). Catalysed by 2-aminoadipate transaminase: AANAER_1960.
  Glycine => L-Serine. 5,10-Methylenetetrahydrofolate + Glycine + H2O <=> Tetrahydrofolate + L-Serine (R00945, EC 2.1.2.1). Catalysed by glycine hydroxymethyltransferase: glyA1 (AANAER_0747), glyA2 (AANAER_0879).
  Glycine => Ammonia. Glycine + Tetrahydrofolate + NAD+ <=> 5,10-Methylenetetrahydrofolate + Ammonia + CO2 + NADH + H+ (R01221, EC 1.4.1.27). Catalysed by glycine cleavage system P protein (glycine dehydrogenase) subunit 1: gcvP1 (AANAER_2980); glycine cleavage system P protein (glycine dehydrogenase) subunit 2: gcvP2 (AANAER_2979); dihydrolipoyl dehydrogenase: lpdA (AANAER_1383), gcvL (AANAER_2977); glycine cleavage system T protein (aminomethyltransferase): gcvT (AANAER_2982); glycine cleavage system H protein: gcvH (AANAER_2981).
  Formate <=> CO2. Formate + NAD+ <=> H+ + CO2 + NADH (R00519, EC 1.17.1.9). Catalysed by formate dehydrogenase major subunit: fdhFc (AANAER_1967), fdhPc (AANAER_2618); formate dehydrogenase iron-sulfur subunit: fdhGI (AANAER_1966); formate dehydrogenase subunit gamma: fdhC (AANAER_1965).
  Glycolate => Glyoxylate. Glycolate + Acceptor <=> Glyoxylate + Reduced acceptor (R00476, EC 1.1.99.14). Catalysed by glycolate dehydrogenase FAD-linked subunit: AANAER_2158; glycolate dehydrogenase iron-sulfur subunit: AANAER_1446.
  L-Glutamate => L-Glutamine. ATP + L-Glutamate + Ammonia <=> ADP + Orthophosphate + L-Glutamine (R00253, EC 6.3.1.2). Catalysed by glutamine synthetase: glnA (AANAER_2505).
  D-Glycerate => 2-Phospho-D-glycerate. D-Glycerate + ATP <=> 2-Phospho-D-glycerate + ADP (R08572, EC 2.7.1.165). Catalysed by glycerate 2-kinase: gckA (AANAER_2355).
  Acetate => Acetyl-CoA. ATP + Acetate + CoA <=> AMP + Diphosphate + Acetyl-CoA (R00235, EC 6.2.1.1). Catalysed by acetyl-CoA synthetase: AANAER_1376.
  4-Hydroxy-2-oxoglutarate <=> Pyruvate + Glyoxylate (R00470, EC 4.1.3.42). Catalysed by 2-dehydro-3-deoxyphosphogluconate aldolase / (4S)-4-hydroxy-2-oxoglutarate aldolase: eda (AANAER_2348).
  N-Formylderivatives => Formate. 10-Formyltetrahydrofolate + H2O <=> Formate + Tetrahydrofolate (R00944, EC 3.5.1.10). Catalysed by formyltetrahydrofolate deformylase: purU (AANAER_1673).

Name of this pathway: Glyoxylate and dicarboxylate metabolism - Halarcobacter anaerophilus
KEGG pathway aana00630
Class: Metabolism > Carbohydrate metabolism

Modules complete in this genome:
  Glycine cleavage system (M00621)
